MapMan bin: Solute transport > carrier-mediated transport > MFS superfamily > G3P organic phosphate/glycerol-3-phosphate permease
Species: Galdieria sulphuraria
Database: MapMan bin assignment (Mercator4 X4, Ensembl Plants 39)
Identifier: 24.2.2.8
Parent bin: Solute transport > carrier-mediated transport > MFS superfamily

Genes assigned to this bin (2):
- Gasu_31310 (MFS transporter, sugar-phosphate transporter)
- Gasu_03960 (MFS transporter, sugar-phosphate transporter)
